Organism: Populus trichocarpa
Source: PoplarCyc Gramene table (computationally predicted pathway/genome database)

Steps:
1. D-glucopyranose 6-phosphate => 1D-myo-inositol 3-monophosphate (EC 5.5.1.4)
   enzyme: inositol-3-phosphate synthase, encoded by GDPS-53989, GDPS-49824, GDPS-53988, GDPS-47011, GDPS-47012, GDPS-53987, GDPS-53985
2. myo-inositol + ATP => H+ + 1D-myo-inositol 3-monophosphate + ADP (EC 2.7.1.64)
   no enzyme is linked to this step in the database
3. 1D-myo-inositol 3-monophosphate + ATP => H+ + D-myo-inositol (3,4)-bisphosphate + ADP
   no enzyme is linked to this step in the database
   follows step 1
4. D-myo-inositol (3,4)-bisphosphate + ATP => H+ + D-myo-inositol (3,4,6)-trisphosphate + ADP
   no enzyme is linked to this step in the database
5. D-myo-inositol (3,4,6)-trisphosphate + ATP => H+ + D-myo-inositol (3,4,5,6)-tetrakisphosphate + ADP
   no enzyme is linked to this step in the database
6. D-myo-inositol (3,4,5,6)-tetrakisphosphate + ATP => H+ + D-myo-inositol 1,3,4,5,6-pentakisphosphate + ADP (EC 2.7.1.134)
   enzyme: inositol-tetrakisphosphate 1-kinase, encoded by GDPS-53691, GDPS-52085, GDPS-46484, GDPS-48969, GDPS-46882
7. ATP + D-myo-inositol 1,3,4,5,6-pentakisphosphate => ADP + phytate + H+ (EC 2.7.1.158)
   enzyme: inositol-pentakisphosphate 2-kinase, encoded by GDPS-49208, GDPS-52685

Genes (14): GDPS-53989, GDPS-49824, GDPS-53988, GDPS-47011, GDPS-47012, GDPS-53987, GDPS-53985, GDPS-53691, GDPS-52085, GDPS-46484, GDPS-48969, GDPS-46882, GDPS-49208, GDPS-52685

Pathway name: 1D-myo-inositol hexakisphosphate biosynthesis III (Spirodela polyrrhiza)

Identifier: PWY-4661
Synonyms: lipid-independent phytic acid biosynthesis; lipid-independent InsP6 biosynthesis; lipid-independent phytate biosynthesis; hexakisphosphate biosynthesis (lipid-independent); phytate biosynthesis
Pathway class: Phytate Biosynthesis
Linked pathways: myo-inositol -> myo-inositol biosynthesis
Evidence in the reference record: computational

Summary (from the reference record of this pathway):
General Information: Phytate (phytic acid) is the most abundant myo-inositol phosphate (hexakisphosphate) in plant cells. Phytate serves as a storage form of myo-inositol, phosphate and mineral nutrients for utilization during seed germination and seedling growth. It is deposited within single-membrane storage organelles referred to as protein bodies and is usually present as mixed complexes with minerals (K+, Mg2+, Ca2+, Fe2+, Zn2+) known as phytin [PMID 11590064, 8744268]. Up to 80% of the total seed phosphorus is stored in phytin [PMID 15700415]. Although phytate is found in large quantities in seeds, it is also present in other plant tissues and organs such as pollen, roots, tuber and turions (for review see [PMID 14568069]). The potential of phytate to form very stable complexes with mineral and proteins confers upon this molecule its notorious antinutritional properties. Humans and monogastric animals lack the hydrolytic phytases in their digestive tract. Therefore, the high concentrations of phytate in food grains and its ability to chelate mineral cations compromise mineral absorption. Undigested phytate in animal waste also contributes to eutrophication and environmental phosphorus pollution [PMID 11590064, 11906835]. Currently, little is known of the biosynthesis of phytate. There appears to be several routes of synthesis: a lipid-dependent route which uses Ins(1,4,5)P3 produced from phosphatidylinositol 4,5-biphosphate hydrolysis by phospholipase C, and a lipid-independent route relying on the phosphorylation of myo-inositol or Ins(3)P. This Pathway in Plants: To date the biosynthesis of phytate following this pathway has only been fully reported in the aquatic monocotyledonous plant Spirodela polyrhiza [PMID 8660287] and differs from that reported in the slime mould Dictyostelium discoideum (which goes via Ins(3,4,5)P3 instead of Ins(3,4,6)P3 in this pathway). The sequence of conversions from Ins(3)P1 to phytate has been evidenced by feeding radiolabeled inositol phosphates to Spirodela polyrhiza. No enzymes are available for this organism. Several enzymes have been characterized in maize where this pathway is likely to occur [PMID 15237968, 12586875, 15918884]. Ins(3)P1 can be obtained from two different routes: the conversion of glucose-6-phosphate or myo-inositol. The first reaction is performed by an Ins(3)P1 synthase (MIPS) [PMID 15237968]. The second reaction is catalyzed by a myo-inositol kinase [PMID 15918884]. The enzymes allowing the conversion of Ins(3)P1 to phytate in this pathway have not been characterized in great detail as yet. However a myo-inositol polyphosphate kinase has been detected in maize which phosphorylates Ins(3,4,5,6)P4. Unfortunately, the exact nature of the kinase activity of this enzyme is not yet know as the reaction product have not been characterized [PMID 12586875].
